MapMan bin: Vesicle trafficking > ER export trafficking > Coat protein II (COPII) coatomer machinery > coat protein complex
Species: Lonicera japonica
Database: MapMan bin assignment (PLAZA 5.0)
Identifier: 22.1.1.1
Parent bin: Vesicle trafficking > ER export trafficking > Coat protein II (COPII) coatomer machinery
Child terms with annotated genes: Vesicle trafficking > ER export trafficking > Coat protein II (COPII) coatomer machinery > coat protein complex > scaffolding component Sec13 (3); Vesicle trafficking > ER export trafficking > Coat protein II (COPII) coatomer machinery > coat protein complex > scaffolding component Sec31 (3); Vesicle trafficking > ER export trafficking > Coat protein II (COPII) coatomer machinery > coat protein complex > Sec23/24 cargo adaptor subcomplex (6)

Vesicle trafficking > ER export trafficking > Coat protein II (COPII) coatomer machinery > coat protein complex > scaffolding component Sec13 (3):
- Lj7C406T13
- Lj9A511T54
- Lj9C524T17

Vesicle trafficking > ER export trafficking > Coat protein II (COPII) coatomer machinery > coat protein complex > scaffolding component Sec31 (3):
Lj7C575G6, Lj9A642G52, Lj9A642T48

Vesicle trafficking > ER export trafficking > Coat protein II (COPII) coatomer machinery > coat protein complex > Sec23/24 cargo adaptor subcomplex (6):
Lj6C348G1, Lj6A295T8, Lj9C416G10, Lj9C612T2, Lj9C614G15, Lj6C654T4
